4 > 6 > 7 > 7 > 1
Solanum tuberosum, MapMan bin assignment (Mercator4 v7, UniTato)

Identifier: 4.6.7.7.1
Parent bin: 4 > 6 > 7 > 7

Genes assigned to this bin (1):
- Soltu.DM.02G002900
